Pathway: Ascorbate and aldarate metabolism - Bacillus aquiflavi
KEGG pathway baqu00053
Organism: Bacillus aquiflavi (Prokaryotes > Bacteria > Bacilli > Bacillus)
The steps and any description are KEGG's general ones. This genome's genes are matched to them by orthology.
Only part of this genome's gene assignments is listed here.
Class: Metabolism > Carbohydrate metabolism

Reactions:
  D-Glucuronolactone <=> D-Glucarate. D-Glucuronolactone + NAD+ + 2 H2O <=> D-Glucarate + NADH + H+ (R02957, EC 1.2.1.3). Catalysed by aldehyde dehydrogenase (NAD+): K6959_07155, K6959_12375, K6959_14280.
  2,5-Dioxopentanoate <=> 2-Oxoglutarate. 2,5-Dioxopentanoate + NADP+ + H2O <=> 2-Oxoglutarate + NADPH + H+ (R00264, EC 1.2.1.3). Catalysed by aldehyde dehydrogenase (NAD+): K6959_07155, K6959_12375, K6959_14280.
